# Protein biosynthesis > aminoacyl-tRNA synthetase activities > tryptophan-tRNA ligase

Organism: Beta vulgaris
Source: MapMan bin assignment (PLAZA 5.0)

Genes assigned to this bin (2):
- EL10Ac4g09810
- EL10Ac5g11988

Identifier: 17.2.20
Parent bin: Protein biosynthesis > aminoacyl-tRNA synthetase activities
